# Ribosome biogenesis in eukaryotes - Methylophaga marina
KEGG pathway mmaf03008
Organism: Methylophaga marina (Prokaryotes > Bacteria > other Gammaproteobacteria > Methylophaga)
Genes are placed on KEGG's reference pathway by orthology. The organism may not use every step.
Class: Genetic Information Processing > Translation

Genes:
* rnc (GCM100_05790): ribonuclease 3 [K03685; EC 3.1.26.3]
* orn (GCM100_19150): oligoribonuclease [K13288; EC 3.1.-.-]
